Organism: Cucumis sativus
Source: MapMan bin assignment (MapMan store resource 536)

Genes assigned to this bin (1):
- csav3_7g034240

MapMan bin: RNA biosynthesis > RNA polymerase II-dependent transcription > transcription co-activation > SAGA complex > SPT recruitment module > component SPT20/ADA5
Identifier: 15.3.4.3.3.3
Parent bin: RNA biosynthesis > RNA polymerase II-dependent transcription > transcription co-activation > SAGA complex > SPT recruitment module
